Pathway: Vitamin B6 metabolism - Melittangium boletus
KEGG pathway mbd00750
Organism: Melittangium boletus (Prokaryotes > Bacteria > Myxococcota > Melittangium)
Projected from a reference pathway through KEGG orthologs, so not all of it need apply to this organism.
Only part of this genome's gene assignments is listed here.
Class: Metabolism > Metabolism of cofactors and vitamins

Pyridoxal phosphate biosynthesis, erythrose-4P => pyridoxal-P (module M00124, partly present):
(1) D-Erythrose 4-phosphate <=> 4-Phospho-D-erythronate. Reaction R01825.
(2) 4-Phospho-D-erythronate <=> 2-Oxo-3-hydroxy-4-phosphobutanoate. Reaction R04210.
(3) 2-Oxo-3-hydroxy-4-phosphobutanoate <=> O-Phospho-4-hydroxy-L-threonine. O-Phospho-4-hydroxy-L-threonine + 2-Oxoglutarate <=> 2-Oxo-3-hydroxy-4-phosphobutanoate + L-Glutamate (R05085, EC 2.6.1.52). Catalysed by phosphoserine aminotransferase: MEBOL_005854.
(4) O-Phospho-4-hydroxy-L-threonine => 2-Amino-3-oxo-4-phosphonooxybutyrate. O-Phospho-4-hydroxy-L-threonine + NAD+ <=> 2-Amino-3-oxo-4-phosphonooxybutyrate + NADH + H+ (R05681, EC 1.1.1.262). Catalysed by 4-hydroxythreonine-4-phosphate dehydrogenase: MEBOL_003966.
(5) 2-Amino-3-oxo-4-phosphonooxybutyrate => 3-Amino-2-oxopropyl phosphate. 2-Amino-3-oxo-4-phosphonooxybutyrate <=> 3-Amino-2-oxopropyl phosphate + CO2 (R07406, EC 1.1.1.262). Catalysed by 4-hydroxythreonine-4-phosphate dehydrogenase: MEBOL_003966.
(6) 3-Amino-2-oxopropyl phosphate => Pyridoxine phosphate. 3-Amino-2-oxopropyl phosphate + 1-Deoxy-D-xylulose 5-phosphate <=> Pyridoxine phosphate + Orthophosphate + 2 H2O (R05838, EC 2.6.99.2). Catalysed by pyridoxine 5-phosphate synthase: MEBOL_007788.
(7) Pyridoxine phosphate => Pyridoxal phosphate. Pyridoxine phosphate + Oxygen <=> Hydrogen peroxide + Pyridoxal phosphate (R00278, EC 1.4.3.5). Catalysed by pyridoxamine 5'-phosphate oxidase: MEBOL_004782.

Further reactions:
O-Phospho-4-hydroxy-L-threonine => 4-Hydroxy-L-threonine. O-Phospho-4-hydroxy-L-threonine + H2O <=> 4-Hydroxy-L-threonine + Orthophosphate (R05086, EC 4.2.3.1). Catalysed by threonine synthase: MEBOL_006639.
Pyridoxine <=> Pyridoxal. Pyridoxine + NADP+ <=> Pyridoxal + NADPH + H+ (R01708, EC 1.1.1.65). Catalysed by pyridoxine 4-dehydrogenase: MEBOL_001092.
Pyridoxine <=> Pyridoxal. Pyridoxine + Oxygen <=> Pyridoxal + Hydrogen peroxide (R01711, EC 1.4.3.5). Catalysed by pyridoxamine 5'-phosphate oxidase: MEBOL_004782.
Pyridoxamine phosphate => Pyridoxal phosphate. Pyridoxamine phosphate + H2O + Oxygen <=> Pyridoxal phosphate + Ammonia + Hydrogen peroxide (R00277, EC 1.4.3.5). Catalysed by pyridoxamine 5'-phosphate oxidase: MEBOL_004782.
Pyridoxamine <=> Pyridoxal. Pyridoxamine + H2O + Oxygen <=> Pyridoxal + Ammonia + Hydrogen peroxide (R01710, EC 1.4.3.5). Catalysed by pyridoxamine 5'-phosphate oxidase: MEBOL_004782.
